L-methionine biosynthesis via de novo pathway in Ruegeria meonggei

Class: Amino-acid biosynthesis. Proteins placed by automatic annotation (unreviewed entries).

Sub-pathway: L-homocysteine from O-succinyl-L-homoserine
Step 1 of 1. Genes: metZ (RUM8411_01231, A0A1X6YSQ7)
  O-succinyl-L-homoserine + hydrogen sulfide = L-homocysteine + succinate [RHEA:27826]

Sub-pathway: L-homoserine from L-aspartate
Step 1 of 3: aspartate kinase (EC 2.7.2.4). Genes: ask (RUM8411_04105, A0A1X7AC47)
  L-aspartate + ATP = 4-phospho-L-aspartate + ADP [RHEA:23776]
Step 2 of 3: aspartate-semialdehyde dehydrogenase (EC 1.2.1.11). Genes: asd2 (RUM8411_02040, A0A1X6Z8U5)
  L-aspartate 4-semialdehyde + phosphate + NADP(+) = 4-phospho-L-aspartate + NADPH + H(+) [RHEA:24284]

Sub-pathway: O-acetyl-L-homoserine from L-homoserine
Step 1 of 1: homoserine O-acetyltransferase (EC 2.3.1.31). Genes: metA (RUM8411_03491, A0A1X7A3D8)
  L-homoserine + acetyl-CoA = O-acetyl-L-homoserine + CoA [RHEA:13701]

Not placed at a step:
Other members. Genes: hom (RUM8411_01311, A0A1X6YUB5)
